# Cytoskeleton in muscle cells - Thrips palmi (melon thrips)
KEGG pathway tpal04820
Organism: Thrips palmi (melon thrips) (Eukaryotes > Animals > Insects > other Insecta)
Derived from the reference map by orthology, which does not show that the pathway is active here.
Class: Cellular Processes > Cell motility

[Genes]
117651387: AMP deaminase 2 isoform X1 [K01490; EC 3.5.4.6]
117641999: sodium/potassium-transporting ATPase subunit alpha-like [K01539; EC 7.2.2.13]
117643915: sodium/potassium-transporting ATPase subunit alpha isoform X1 [K01539; EC 7.2.2.13]
117643098: sodium/potassium-transporting ATPase subunit beta-2-like [K01540]
Eno (117649671): enolase isoform X1 [K01689; EC 4.2.1.11]
capu (117646136): formin 2 [K02184]
DAAM (117640933): disheveled-associated activator of morphogenesis 1 isoform X1 [K04512]
Tsp (117648150): cartilage oligomeric matrix protein isoform X1 [K04659]
wb (117641218): laminin, alpha 1/2 [K05637]
117644089: actin-3-like [K05692]
117646105: actin-5C [K05692]
117646803: actin, muscle-type A2-like [K05692]
117647125: actin, muscle-like [K05692]
117647126: actin, muscle isoform X1 [K05692]
Vinc (117653229): vinculin isoform X1 [K05700]
mys (117650058): integrin beta-PS isoform X1 [K05719]
dia (117649062): diaphanous 3 [K05745]
alpha-Spec (117641387): spectrin alpha, non-erythrocytic (fodrin) [K06114]
beta-Spec (117643754): LOW QUALITY PROTEIN: spectrin beta chain [K06115]
Col4a1 (117651708): collagen alpha-2(IV) chain [K06237]
117651958: collagen alpha-5(IV) chain-like [K06237]
117653674: agrin [K06254]
rhea (117652925): talin-1 isoform X1 [K06271]
117650473: nidogen (entactin) [K06826]
117647420: lamin B [K07611]
117645322: ankyrin-3-like isoform X1 [K09255]
117646782: cysteine and glycine-rich protein [K09377]
zip (117650018): myosin heavy chain, non-muscle [K10352]
cpa (117639292): F-actin-capping protein subunit alpha isoform X1 [K10364]
cpb (117646998): F-actin-capping protein subunit beta isoform X1 [K10365]
tmod (117649208): tropomodulin [K10370]
Tm2 (117644560): tropomyosin-1 isoform X1 [K10373]
Tm1 (117645388): tropomyosin Per a 7.0102 isoform X1 [K10373]
TpnT (117650527): troponin T, fast skeletal muscle [K12046]
Scgbeta (117641307): beta-sarcoglycan [K12566]
117653215: titin isoform X1 [K12567; EC 2.7.11.1]
117645110: LOW QUALITY PROTEIN: fibrillin-1-like [K17307]
117653131: fibrillin-1 [K17307]
Mhc (117644887): myosin heavy chain 6/7 [K17751]
117641039: collagen type V/XI/XXIV/XXVII, alpha [K19721]
Zasp52 (117653182): PDZ and LIM domain protein 5/6/7 [K19867]
117640376: sarcospan [K22194]
117645843: fibrillin 2/3 [K23342]
Frl (117650071): formic-like protein [K23957]
form3 (117650090): inverted formin-2 isoform X1 [K23958]
Syn1 (117650625): beta-syntrophin [K24064]
Tmem43 (117651565): transmembrane protein 43 [K27488]
